Organism: Sinorhizobium fredii NGR234. Proteins placed by automatic annotation (unreviewed entries).

Sub-pathway: L-ectoine from L-aspartate 4-semialdehyde
Step 3 of 3: ectoine synthase (EC 4.2.1.108). Genes: ectC (NGR_c33350, C3MB56)
  (2S)-4-acetamido-2-aminobutanoate = L-ectoine + H2O [RHEA:17281]

Pathway: ectoine biosynthesis (amine and polyamine biosynthesis) in Sinorhizobium fredii NGR234.
